Organism: Halobacteroides halobius DSM 5150. Proteins placed by automatic annotation (unreviewed entries).

Member: D-alanine--D-alanine ligase (EC 6.3.2.4). Genes: ddl (Halha_1765, L0K9K9)
  2 D-alanine + ATP = D-alanyl-D-alanine + ADP + phosphate + H(+) [RHEA:11224]
Member: UDP-N-acetylmuramate dehydrogenase (EC 1.3.1.98). Genes: murB (Halha_1519, L0KA96), murB (Halha_1767, L0KC98)
  UDP-N-acetyl-alpha-D-muramate + NADP(+) = UDP-N-acetyl-3-O-(1-carboxyvinyl)-alpha-D-glucosamine + NADPH + H(+) [RHEA:12248]
Member: glutamate racemase (EC 5.1.1.3). Genes: murI (Halha_0495, L0K7F2)
  L-glutamate = D-glutamate [RHEA:12813]
Member: UDP-N-acetylmuramoyl-L-alanine--D-glutamate ligase (EC 6.3.2.9). Genes: murD (Halha_1770, L0K9L4)
  UDP-N-acetyl-alpha-D-muramoyl-L-alanine + D-glutamate + ATP = UDP-N-acetyl-alpha-D-muramoyl-L-alanyl-D-glutamate + ADP + phosphate + H(+) [RHEA:16429]
Member: UDP-N-acetylglucosamine 1-carboxyvinyltransferase (EC 2.5.1.7). Genes: murA (Halha_1766, L0K8U1), murA (Halha_2455, L0KD97)
  phosphoenolpyruvate + UDP-N-acetyl-alpha-D-glucosamine = UDP-N-acetyl-3-O-(1-carboxyvinyl)-alpha-D-glucosamine + phosphate [RHEA:18681]
Member: UDP-N-acetylmuramate--L-alanine ligase (EC 6.3.2.8). Genes: murC (Halha_1446, L0K8R0)
  UDP-N-acetyl-alpha-D-muramate + L-alanine + ATP = UDP-N-acetyl-alpha-D-muramoyl-L-alanine + ADP + phosphate + H(+) [RHEA:23372]
Member: UDP-N-acetylmuramoyl-L-alanyl-D-glutamate--2,6-diaminopimelate ligase (EC 6.3.2.13). Genes: murE (Halha_1773, L0KBF2)
  UDP-N-acetyl-alpha-D-muramoyl-L-alanyl-D-glutamate + meso-2,6-diaminopimelate + ATP = UDP-N-acetyl-alpha-D-muramoyl-L-alanyl-gamma-D-glutamyl-meso-2,6-diaminopimelate + ADP + phosphate + H(+) [RHEA:23676]
Member: peptidoglycan glycosyltransferase (EC 2.4.99.28). Genes: rodA (Halha_1988, L0K9D0), Halha_2072 (L0KAD0)
  [GlcNAc-(1->4)-Mur2Ac(oyl-L-Ala-gamma-D-Glu-L-Lys-D-Ala-D-Ala)](n)-di-trans,octa-cis-undecaprenyl diphosphate + beta-D-GlcNAc-(1->4)-Mur2Ac(oyl-L-Ala-gamma-D-Glu-L-Lys-D-Ala-D-Ala)-di-trans,octa-cis-undecaprenyl diphosphate = [GlcNAc-(1->4)-Mur2Ac(oyl-L-Ala-gamma-D-Glu-L-Lys-D-Ala-D-Ala)](n+1)-di-trans,octa-cis-undecaprenyl diphosphate + di-trans,octa-cis-undecaprenyl diphosphate + H(+) [RHEA:23708]
Member: UDP-N-acetylmuramoyl-tripeptide--D-alanyl-D-alanine ligase (EC 6.3.2.10). Genes: murF (Halha_1772, L0KCA3)
  D-alanyl-D-alanine + UDP-N-acetyl-alpha-D-muramoyl-L-alanyl-gamma-D-glutamyl-meso-2,6-diaminopimelate + ATP = UDP-N-acetyl-alpha-D-muramoyl-L-alanyl-gamma-D-glutamyl-meso-2,6-diaminopimeloyl-D-alanyl-D-alanine + ADP + phosphate + H(+) [RHEA:28374]
Member: phospho-N-acetylmuramoyl-pentapeptide-transferase (EC 2.7.8.13). Genes: mraY (Halha_1771, L0K8U4)
  UDP-N-acetyl-alpha-D-muramoyl-L-alanyl-gamma-D-glutamyl-meso-2,6-diaminopimeloyl-D-alanyl-D-alanine + di-trans,octa-cis-undecaprenyl phosphate = di-trans,octa-cis-undecaprenyl diphospho-N-acetyl-alpha-D-muramoyl-L-alanyl-D-glutamyl-meso-2,6-diaminopimeloyl-D-alanyl-D-alanine + UMP [RHEA:28386]
Member: undecaprenyldiphospho-muramoylpentapeptide beta-N-acetylglucosaminyltransferase (EC 2.4.1.227). Genes: murG (Halha_1768, L0KBE7)
  di-trans,octa-cis-undecaprenyl diphospho-N-acetyl-alpha-D-muramoyl-L-alanyl-D-glutamyl-meso-2,6-diaminopimeloyl-D-alanyl-D-alanine + UDP-N-acetyl-alpha-D-glucosamine = di-trans,octa-cis-undecaprenyl diphospho-[N-acetyl-alpha-D-glucosaminyl-(1->4)]-N-acetyl-alpha-D-muramoyl-L-alanyl-D-glutamyl-meso-2,6-diaminopimeloyl-D-alanyl-D-alanine + UDP + H(+) [RHEA:31227]
Other members. Genes: Halha_0107 (L0K4C2), Halha_0406 (L0K5X0), Halha_0405 (L0K789), Halha_0617 (L0K7R1), Halha_0585 (L0K869), Halha_1680 (L0K8K2), Halha_1508 (L0KAQ2), Halha_2437 (L0KBE4)

Pathway: peptidoglycan biosynthesis (cell wall biogenesis) in Halobacteroides halobius DSM 5150.
